# Protein biosynthesis > ribosome biogenesis > large ribosomal subunit (LSU) > LSU proteome > component RPL10

Organism: Oryza sativa ssp. japonica
Source: MapMan bin assignment (PLAZA 5.0)

Genes assigned to this bin (3):
- LOC107277419 (large ribosomal subunit protein uL16)
- LOC4337928 (60S ribosomal protein L10-2-like)
- LOC4350098 (60S ribosomal protein L10-1-like)

Identifier: 17.1.2.1.9
Parent bin: Protein biosynthesis > ribosome biogenesis > large ribosomal subunit (LSU) > LSU proteome
